Organism: Allobosea lupini. Proteins placed by automatic annotation (unreviewed entries).

Member: 3-hydroxyisobutyrate dehydrogenase (EC 1.1.1.31). Genes: SAMN04515666_103557 (A0A1H7PPL4)
  3-hydroxy-2-methylpropanoate + NAD(+) = 2-methyl-3-oxopropanoate + NADH + H(+) [RHEA:17681]

Pathway: L-valine degradation (amino-acid degradation) in Allobosea lupini.
